Cytoskeleton organisation > microfilament network > myosin microfilament-based motor protein activities > class XI myosin
Vanilla planifolia, MapMan bin assignment (PLAZA 5.0)

Identifier: 20.2.4.1
Parent bin: Cytoskeleton organisation > microfilament network > myosin microfilament-based motor protein activities

Genes assigned to this bin (7):
HPP92_011253, HPP92_022604, HPP92_025956, HPP92_002764, HPP92_004151, HPP92_023508, HPP92_022075
